Valine, leucine and isoleucine degradation in Clostridium ljungdahlii (strain ATCC 55383 / DSM 13528 / PETC)
Subsystem of Path2Models BMID000000141971, a genome-scale metabolic model of Clostridium ljungdahlii (strain ATCC 55383 / DSM 13528 / PETC). It holds 12 reactions and 7 genes.
The model assigns no subsystems; reactions are grouped by the KEGG pathway of their KEGG reaction, so a group may be only a fragment of its pathway. Arrows are two-way because the pipeline did not curate directions.

reaction | equation | compartment | EC | gene rule | PMID
Acetyl-CoA:acetyl-CoA C-acetyltransferase | CoA + acetoacetyl-CoA(4-) ⇌ 2 acetyl-CoA(4-) | intracellular | 2.3.1.16, 2.3.1.9 | CLJU_c23630 | -
L-Isoleucine:oxygen oxidoreductase (deaminating) | H2O + L-isoleucine zwitterion + dioxygen ⇌ NH4(+) + hydrogen peroxide + (S)-3-methyl-2-oxovalerate | intracellular | 1.4.3.2 | CLJU_c08740 or CLJU_c09370 | -
L-Isoleucine:2-oxoglutarate aminotransferase | 2-oxoglutarate + L-isoleucine zwitterion ⇌ (S)-3-methyl-2-oxovalerate + L-glutamate | intracellular | 2.6.1.42, 2.6.1.67 | CLJU_c08740 or CLJU_c09370 or MetaCyc_GHMO_874_MONOMER or MetaCyc_GHMO_937_MONOMER | -
R07603 | 2 H(+) + (S)-3-methyl-2-oxovalerate + Thiamine diphosphate ⇌ CO(2) + 2-Methyl-1-hydroxybutyl-TPP | intracellular | 1.2.4.4 | CLJU_c37600 | -
R07604 | H(+) + [Dihydrolipoyllysine-residue (2-methylpropanoyl)transferase] S-(2-methylbutanoyl)dihydrolipoyllysine + Thiamine diphosphate ⇌ 2-Methyl-1-hydroxybutyl-TPP + Enzyme N6-(lipoyl)lysine | intracellular | 1.2.4.4 | CLJU_c37600 | -
enzyme N6-(dihydrolipoyl)lysine:NAD+ oxidoreductase | H(+) + NADH(2-) + Enzyme N6-(lipoyl)lysine ⇌ dihydrolipoylprotein + NAD(+) | intracellular | 1.8.1.4 | CLJU_c37600 | -
(S)-2-methylbutanoyl-CoA:enzyme N6-(dihydrolipoyl)lysine S-(2-methylbutanoyl)transferase | dihydrolipoylprotein + 2-methylbutanoyl-CoA ⇌ CoA + [Dihydrolipoyllysine-residue (2-methylpropanoyl)transferase] S-(2-methylbutanoyl)dihydrolipoyllysine | intracellular | 2.3.1.168 | CLJU_c37600 | -
L-leucine:NAD+ oxidoreductase (deaminating) | H(+) + NADH(2-) + NH4(+) + 4-methyl-2-oxopentanoate ⇌ L-leucine zwitterion + H2O + NAD(+) | intracellular | 1.4.1.9 | CLJU_c08740 or CLJU_c09370 | -
L-Leucine:2-oxoglutarate aminotransferase | 4-methyl-2-oxopentanoate + L-glutamate ⇌ L-leucine zwitterion + 2-oxoglutarate | intracellular | 2.6.1.42, 2.6.1.6, 2.6.1.67 | CLJU_c08740 or CLJU_c09370 or MetaCyc_GHMO_874_MONOMER or MetaCyc_GHMO_937_MONOMER | -
L-Valine:2-oxoglutarate aminotransferase | 3-methyl-2-oxobutanoate + L-glutamate ⇌ L-valine zwitterion + 2-oxoglutarate | intracellular | 2.6.1.42, 2.6.1.6 | CLJU_c08740 or CLJU_c09370 or MetaCyc_GHMO_874_MONOMER or MetaCyc_GHMO_937_MONOMER | -
L-3-amino-isobutanoate:2-oxoglutarate aminotransferase | 2-oxoglutarate + (S)-3-aminoisobutyric acid zwitterion ⇌ L-glutamate + (S)-methylmalonate semialdehyde | intracellular | 2.6.1.22 | CLJU_c20470 | -
L-Valine:NAD+ oxidoreductase(deaminating) | H(+) + NADH(2-) + NH4(+) + 3-methyl-2-oxobutanoate ⇌ L-valine zwitterion + H2O + NAD(+) | intracellular | 1.4.1.23, 1.4.1.9 | CLJU_c08740 or CLJU_c09370 | -

Genes: CLJU_c37600, CLJU_c23630, CLJU_c08740, CLJU_c09370, MetaCyc_GHMO_874_MONOMER, MetaCyc_GHMO_937_MONOMER, CLJU_c20470